Pathway: Biosynthesis of various plant secondary metabolites - Bradyrhizobium guangdongense
KEGG pathway bgq00999
Organism: Bradyrhizobium guangdongense (Prokaryotes > Bacteria > Alphaproteobacteria > Bradyrhizobium)
Genes are placed on KEGG's reference pathway by orthology. The organism may not use every step.
Class: Metabolism > Biosynthesis of other secondary metabolites

Reactions
* L-Methionine => S-Adenosyl-L-methionine. Orthophosphate + Diphosphate + S-Adenosyl-L-methionine <=> ATP + L-Methionine + H2O (R00177, EC 2.5.1.6). Catalysed by S-adenosylmethionine synthetase: X265_13965.
* cis-beta-D-Glucosyl-2-hydroxycinnamate => cis-2-Hydroxycinnamate. cis-beta-D-Glucosyl-2-hydroxycinnamate + H2O <=> cis-2-Hydroxycinnamate + D-Glucose (R04998, EC 3.2.1.21). Catalysed by beta-glucosidase: X265_11490, X265_27605.
* 3-Dehydroshikimate => 3,5-Dehydroshikimate. 3-Dehydroshikimate + NADP+ <=> 3,5-Dehydroshikimate + NADPH + H+ (R12885, EC 1.1.1.25). Catalysed by shikimate dehydrogenase: X265_05325, X265_31380.
